Organism: Candidatus Defluviicoccus seviourii. Proteins placed by automatic annotation (unreviewed entries).

Sub-pathway: dimethylallyl diphosphate from (2E)-4-hydroxy-3-methylbutenyl diphosphate
Step 1 of 1: 4-hydroxy-3-methylbut-2-enyl diphosphate reductase (EC 1.17.7.4). Genes: ispH (DF3PA_160034, A0A564WD00)
  isopentenyl diphosphate + 2 oxidized [2Fe-2S]-[ferredoxin] + H2O = (2E)-4-hydroxy-3-methylbut-2-enyl diphosphate + 2 reduced [2Fe-2S]-[ferredoxin] + 2 H(+) [RHEA:24488]
  dimethylallyl diphosphate + 2 oxidized [2Fe-2S]-[ferredoxin] + H2O = (2E)-4-hydroxy-3-methylbut-2-enyl diphosphate + 2 reduced [2Fe-2S]-[ferredoxin] + 2 H(+) [RHEA:24825]

Pathway: dimethylallyl diphosphate biosynthesis (isoprenoid biosynthesis) in Candidatus Defluviicoccus seviourii.
